Selenocysteinyl-tRNA(Sec) biosynthesis in Microbulbifer thermotolerans

Class: Aminoacyl-tRNA biosynthesis. Proteins placed by automatic annotation (unreviewed entries).

Sub-pathway: L-seryl-tRNA(Sec) from L-serine and tRNA(Sec)
Step 1 of 1: serine--tRNA ligase (EC 6.1.1.11). Genes: serS (A3224_08045, A0A143HLF2)
  tRNA(Ser) + L-serine + ATP = L-seryl-tRNA(Ser) + AMP + diphosphate + H(+) [RHEA:12292]
  tRNA(Sec) + L-serine + ATP = L-seryl-tRNA(Sec) + AMP + diphosphate + H(+) [RHEA:42580]
